L-phenylalanine biosynthesis in Flavobacterium cheniae

Class: Amino-acid biosynthesis. Proteins placed by automatic annotation (unreviewed entries).

Sub-pathway: phenylpyruvate from prephenate
Step 1 of 1: prephenate dehydratase (EC 4.2.1.51). Genes: IP97_01653 (A0A562KFA1)
  prephenate + H(+) = 3-phenylpyruvate + CO2 + H2O [RHEA:21648]
